Propanoate degradation in Dermatophilus congolensis

Class: Organic acid metabolism. Proteins placed by automatic annotation (unreviewed entries).

Member: aconitate hydratase (EC 4.2.1.3). Genes: acnA (SAMEA4475696_01849, A0A239VPM4)
  citrate = D-threo-isocitrate [RHEA:10336]
